Isomerases: racemases and epimerases (EC 5.1) in the metabolic network rhea_THEKO of Thermococcus kodakarensis (strain ATCC BAA-918 / JCM 12380 / KOD1) (Pyrococcus kodakaraensis (strain KOD1))

- methionine racemase: D-methionine <=> L-methionine [generic compartment 1]. Genes: TK_RS05975. EC 5.1.1.2
